Mycobactin biosynthesis in Streptomyces shenzhenensis

Class: Siderophore biosynthesis. Proteins placed by automatic annotation (unreviewed entries).

Other members. Genes: CTZ28_43235 (A0A3M0HUW5), CTZ28_27375 (A0A3M0I1Y2), CTZ28_08095 (A0A3M0IBM3)
